One subsystem of AGORA2 Pseudomonas aeruginosa PA7, a genome-scale metabolic model of Pseudomonas aeruginosa PA7, version 2.01: 8 reactions and 4 genes.
Reactions are grouped by the subsystem they have in other AGORA2 strains.

1. N-Acetyl-D-galactosaminyl-(N-acetylneuraminyl)-D-galactosyl-D-glucosylceramide Hydrolase
   N-Acetyl-D-galactosaminyl-1,4-beta-N-acetylneuraminyl-2,3-alpha-D- galactosyl-1,4-beta-D-glucosylceramide + Water ⇌ N-acetylneuraminate + GA2  (cytoplasm)
   Genes: WP_012076222.1

2. (N-Acetylneuraminyl)-D-galactosyl-D-glucosylceramide hydrolase
   beta-D-Galactosyl-1,4-beta-D-glucosylceramide + N-acetylneuraminate ⇌ alpha-N-acetylneuraminosyl-(2->3)-beta-D-galactosyl-(1->4)-beta-D-glucosylceramide(1-) + Water  (cytoplasm)
   Genes: WP_012076222.1

3. beta-D-Galactosyl-1,4-beta-D-glucosylceramide galactohydrolase
   beta-D-Galactosyl-1,4-beta-D-glucosylceramide + Water ⇌ D-Galactose + D-glucosyl-N-acylsphingosine  (cytoplasm)
   Genes: PSPA7_RS12585

4. beta-D-Galactosyl-1,4-beta-D-glucosylceramide galactohydrolase
   beta-D-Galactosyl-1,4-beta-D-glucosylceramide + Water ⇌ beta D-Galactose + D-glucosyl-N-acylsphingosine  (cytoplasm)
   Genes: PSPA7_RS12585

5. Sialidase, Cytosol (Neu2)
   N-acetylneuraminosyl-D-galactosyl-N-acetyl-D-galactosaminyl-(N-acetylneuraminosyl)-D-galactosyl-D-glucosylceramide dianion + Water → N-acetylneuraminate + ganglioside GM1  (cytoplasm)
   Genes: WP_012076222.1

6. Sphingomyelin Synthase (Homo Sapiens)
   N-acylsphingosine + Phosphatidylcholine → diglyceride + sphingomyelin betaine  (cytoplasm)
   Genes: WP_012074759.1

7. S-Adenosyl-L-Methionine:Methylethanolamine Phosphate N-Methyltransferase, EC 2.1.1.103
   N-methylethanolaminium phosphate(1-) + S-Adenosyl-L-methionine ⇌ Phosphodimethylethanolamine + S-Adenosyl-L-homocysteine + 2 proton  (cytoplasm)
   Genes: WP_012074078.1

8. S-Adenosyl-L-Methionine:Phosphodimethylethanolamine N-Methyltransferase, EC 2.1.1.103
   Phosphodimethylethanolamine + S-Adenosyl-L-methionine ⇌ S-Adenosyl-L-homocysteine + choline phosphate(1-)  (cytoplasm)
   Genes: WP_012074078.1

Genes: WP_012076222.1, PSPA7_RS12585, WP_012074759.1, WP_012074078.1

Subsystem: Sphingolipid metabolism